PpGpp biosynthesis in Halomonas alimentaria

Class: Purine metabolism. Proteins placed by automatic annotation (unreviewed entries).

Sub-pathway: ppGpp from GDP
Step 1 of 1: guanosine-3',5'-bis(diphosphate) 3'-diphosphatase (EC 3.1.7.2). Genes: GRB96_09270 (A0A7X4W6U1)
  guanosine 3',5'-bis(diphosphate) + H2O = GDP + diphosphate + H(+) [RHEA:14253]
